Organism: Physcomitrium patens
Source: MapMan bin assignment (PLAZA 5.0)

Subunit A (1):
- LOC112285763 (DNA gyrase subunit A, chloroplastic/mitochondrial)

Subunit B (2):
- LOC112275398 (DNA gyrase subunit B, chloroplastic/mitochondrial)
- LOC112295971 (DNA gyrase subunit B, chloroplastic/mitochondrial)

MapMan bin: Cell cycle organisation > organellar DNA replication > DNA gyrase complex
Identifier: 13.5.3
Parent bin: Cell cycle organisation > organellar DNA replication
Child terms with annotated genes: Cell cycle organisation > organellar DNA replication > DNA gyrase complex > subunit A (1); Cell cycle organisation > organellar DNA replication > DNA gyrase complex > subunit B (2)
